# RNA biosynthesis > RNA polymerase II-dependent transcription > transcription termination > helicase (SEN1)

Organism: Lotus japonicus
Source: MapMan bin assignment (MapMan store resource 543)

Genes assigned to this bin (1):
- lotjagi3g1v0000400

Identifier: 15.3.6.1
Parent bin: RNA biosynthesis > RNA polymerase II-dependent transcription > transcription termination
